Pathway: Phosphonate and phosphinate metabolism - Flavobacterium branchiophilum
KEGG pathway fbr00440
Organism: Flavobacterium branchiophilum (Prokaryotes > Bacteria > Bacteroidota > Flavobacterium)
Projected from a reference pathway through KEGG orthologs, so not all of it need apply to this organism.
Only part of this genome's gene assignments is listed here.
Class: Metabolism > Metabolism of other amino acids

Natural products containing carbon-phosphorous bonds, so-called C-P compounds, are derivatives of phosphonate and phosphinate with substitution of alkyl group for hydrogen of phosphorus-hydrogen bonds. C-P compounds have been found in many organisms, but only protists and bacteria, mostly Actinobacteria, have biosynthetic capacity. A common reaction in the biosynthetic pathway is C-P bond forming reaction from phosphoenolpyruvate (PEP) to phosphonopyruvate (PnPy) catalyzed by PEP phosphomutase. 2-Aminoethylphosphonate (AEP) is the most abundant C-P compound in the natural world. AEP derivatives include phosphonoprotein, phosphonoglycan, and phosphonolipid. Other known C-P compounds are bioactive substances used in medicine (antibiotics) and agriculture (herbicide) such as fosfomycin, FR-33289, rhizocticin, and bialaphos.

Reactions
* alpha-D-Ribose 1,2-cyclic phosphate 5-phosphate => D-Ribose 1,5-bisphosphate. alpha-D-Ribose 1,2-cyclic phosphate 5-phosphate + H2O <=> D-Ribose 1,5-bisphosphate (R10205, EC 3.1.4.55). Catalysed by phosphoribosyl 1,2-cyclic phosphate phosphodiesterase: phnP (FBFL15_1146).
